Pathway: Amino sugar and nucleotide sugar metabolism - Edwardsiella piscicida EIB202
KEGG pathway etr00520
Organism: Edwardsiella piscicida EIB202 (Prokaryotes > Bacteria > Enterobacteria > Edwardsiella)
Derived from the reference map by orthology, which does not show that the pathway is active here.
Class: Metabolism > Glycan biosynthesis and metabolism

[UDP-MurNAc biosynthesis, Fru-6P => UDP-MurNAc (module M00995, complete in this genome)]
(1) D-Fructose 6-phosphate => D-Glucosamine 6-phosphate. L-Glutamine + D-Fructose 6-phosphate <=> L-Glutamate + D-Glucosamine 6-phosphate (R00768, EC 2.6.1.16). Catalysed by glutamine---fructose-6-phosphate transaminase (isomerizing): glmS (ETAE_3536).
(2) D-Glucosamine 6-phosphate <=> alpha-D-Glucosamine 1-phosphate. alpha-D-Glucosamine 1-phosphate <=> D-Glucosamine 6-phosphate (R02060, EC 5.4.2.10). Catalysed by phosphoglucosamine mutase: glmM (ETAE_0401).
(3) alpha-D-Glucosamine 1-phosphate => N-Acetyl-alpha-D-glucosamine 1-phosphate. Acetyl-CoA + alpha-D-Glucosamine 1-phosphate <=> CoA + N-Acetyl-alpha-D-glucosamine 1-phosphate (R05332, EC 2.3.1.157). Catalysed by bifunctional UDP-N-acetylglucosamine pyrophosphorylase / glucosamine-1-phosphate N-acetyltransferase: glmU (ETAE_3535).
(4) N-Acetyl-alpha-D-glucosamine 1-phosphate => UDP-N-acetyl-alpha-D-glucosamine. UTP + N-Acetyl-alpha-D-glucosamine 1-phosphate <=> Diphosphate + UDP-N-acetyl-alpha-D-glucosamine (R00416, EC 2.7.7.23). Catalysed by bifunctional UDP-N-acetylglucosamine pyrophosphorylase / glucosamine-1-phosphate N-acetyltransferase: glmU.
(5) UDP-N-acetyl-alpha-D-glucosamine => UDP-N-acetyl-3-(1-carboxyvinyl)-D-glucosamine. Phosphoenolpyruvate + UDP-N-acetyl-alpha-D-glucosamine <=> UDP-N-acetyl-3-(1-carboxyvinyl)-D-glucosamine + Orthophosphate (R00660, EC 2.5.1.7). Catalysed by UDP-N-acetylglucosamine 1-carboxyvinyltransferase: murA (ETAE_0510).
(6) UDP-N-acetyl-3-(1-carboxyvinyl)-D-glucosamine => UDP-N-acetylmuramate. UDP-N-acetylmuramate + NAD+ <=> UDP-N-acetyl-3-(1-carboxyvinyl)-D-glucosamine + NADH + H+ (R03191, EC 1.3.1.98). Catalysed by UDP-N-acetylmuramate dehydrogenase: murB (ETAE_0165). Alternatively: UDP-N-acetylmuramate + NADP+ <=> UDP-N-acetyl-3-(1-carboxyvinyl)-D-glucosamine + NADPH + H+ (R03192, EC 1.3.1.98). Catalysed by UDP-N-acetylmuramate dehydrogenase: murB.

[UDP-Glc biosynthesis, Glc => UDP-Glc (module M00549, complete in this genome)]
(1) alpha-D-Glucose => alpha-D-Glucose 6-phosphate. ATP + alpha-D-Glucose <=> ADP + alpha-D-Glucose 6-phosphate (R01786, EC 2.7.1.2). Catalysed by glucokinase: glk (ETAE_1144).
(2) alpha-D-Glucose 6-phosphate <=> D-Glucose 1-phosphate. D-Glucose 1-phosphate <=> alpha-D-Glucose 6-phosphate (R00959, EC 5.4.2.2). Catalysed by phosphoglucomutase: ETAE_2605.
(3) D-Glucose 1-phosphate <=> UDP-glucose. UTP + D-Glucose 1-phosphate <=> Diphosphate + UDP-glucose (R00289, EC 2.7.7.9). Catalysed by UTP--glucose-1-phosphate uridylyltransferase: galF (ETAE_1200), galU (ETAE_1503).

[UDP-Gal biosynthesis, Gal => UDP-Gal (module M00554, complete in this genome)]
(1) alpha-D-Galactose => alpha-D-Galactose 1-phosphate. ATP + alpha-D-Galactose <=> ADP + alpha-D-Galactose 1-phosphate (R01092, EC 2.7.1.6). Catalysed by galactokinase: galK (ETAE_2566).
(2) alpha-D-Galactose 1-phosphate <=> UDP-alpha-D-galactose. UDP-glucose + alpha-D-Galactose 1-phosphate <=> D-Glucose 1-phosphate + UDP-alpha-D-galactose (R00955, EC 2.7.7.12). Catalysed by UDPglucose--hexose-1-phosphate uridylyltransferase: galT (ETAE_2565).

[UDP-GlcA/GalA biosynthesis, UDP-Glc => UDP-GlcA => UDP-GalA (module M00999, complete in this genome)]
(1) UDP-glucose => UDP-glucuronate. UDP-glucose + H2O + 2 NAD+ <=> UDP-glucuronate + 2 NADH + 2 H+ (R00286, EC 1.1.1.22). Catalysed by UDPglucose 6-dehydrogenase: ugd (ETAE_1202).
(2) UDP-glucuronate <=> UDP-D-galacturonate (R01385, EC 5.1.3.6). Catalysed by UDP-glucuronate 4-epimerase: ETAE_1203.

[Further reactions]
  1,6-Anhydro-N-acetyl-beta-muramate => N-Acetylmuramic acid 6-phosphate. ATP + 1,6-Anhydro-N-acetyl-beta-muramate + H2O <=> ADP + N-Acetylmuramic acid 6-phosphate (R12755, EC 2.7.1.170). Catalysed by anhydro-N-acetylmuramic acid kinase: anmK (ETAE_1686).
  N-Acetyl-D-glucosamine => N-Acetyl-D-glucosamine 6-phosphate. ATP + N-Acetyl-D-glucosamine <=> ADP + N-Acetyl-D-glucosamine 6-phosphate (R01201, EC 2.7.1.59). Catalysed by N-acetylglucosamine kinase: ETAE_2063.
  D-Fructose 6-phosphate <=> D-Mannose 6-phosphate. D-Mannose 6-phosphate <=> D-Fructose 6-phosphate (R00772, EC 5.3.1.8). Catalysed by mannose-6-phosphate isomerase: ETAE_1707.
  UDP-glucose <=> UDP-alpha-D-galactose (R00291, EC 5.1.3.2). Catalysed by UDP-glucose 4-epimerase: galE1 (ETAE_1201), galE2 (ETAE_2564).
  D-Glucosamine 6-phosphate => D-Fructose 6-phosphate. D-Glucosamine 6-phosphate + H2O <=> D-Fructose 6-phosphate + Ammonia (R00765, EC 3.5.99.6). Catalysed by glucosamine-6-phosphate deaminase: nagB (ETAE_2617).
  UDP-N-acetyl-alpha-D-glucosamine <=> UDP-N-acetyl-D-mannosamine (R00420, EC 5.1.3.14). Catalysed by UDP-N-acetylglucosamine 2-epimerase (non-hydrolysing): wecB (ETAE_0103).
  N-Acetyl-D-mannosamine => N-Acetyl-D-mannosamine 6-phosphate. ATP + N-Acetyl-D-mannosamine <=> ADP + N-Acetyl-D-mannosamine 6-phosphate (R02705, EC 2.7.1.60). Catalysed by N-acylmannosamine kinase: ETAE_0520, yhcI (ETAE_1383).
  N-Acetyl-D-mannosamine 6-phosphate <=> N-Acetyl-D-glucosamine 6-phosphate. N-Acetyl-D-glucosamine 6-phosphate <=> N-Acetyl-D-mannosamine 6-phosphate (R02087, EC 5.1.3.9). Catalysed by N-acylglucosamine-6-phosphate 2-epimerase: yhcJ (ETAE_0521).
  N-Acetyl-D-glucosamine 6-phosphate => D-Glucosamine 6-phosphate. N-Acetyl-D-glucosamine 6-phosphate + H2O <=> D-Glucosamine 6-phosphate + Acetate (R02059, EC 3.5.1.25). Catalysed by N-acetylglucosamine-6-phosphate deacetylase: nagA (ETAE_2618).
  N-Acetyl-D-glucosamine => N-Acetyl-D-glucosamine 6-phosphate. Protein N(pi)-phospho-L-histidine + N-Acetyl-D-glucosamine <=> Protein histidine + N-Acetyl-D-glucosamine 6-phosphate (R05199, EC 2.7.1.193). Catalysed by sugar PTS system EIIA component: crr (ETAE_1130); N-acetylglucosamine PTS system EIICBA or EIICB component: nagE (ETAE_2616).
  Chitobiose => N-Acetyl-D-glucosamine. Chitobiose + H2O <=> 2 N-Acetyl-D-glucosamine (R00022, EC 3.2.1.52). Catalysed by beta-N-acetylhexosaminidase: nagZ (ETAE_1888); hexosaminidase: ETAE_2611.
  N-Acetylmuramic acid 6-phosphate <=> N-Acetyl-D-glucosamine 6-phosphate. (R)-Lactate + N-Acetyl-D-glucosamine 6-phosphate <=> N-Acetylmuramic acid 6-phosphate + H2O (R08555, EC 4.2.1.126). Catalysed by N-acetylmuramic acid 6-phosphate etherase: murQ (ETAE_0918).
  N-Acetylmuramate => N-Acetylmuramic acid 6-phosphate. N-Acetylmuramate + Protein N(pi)-phospho-L-histidine <=> N-Acetylmuramic acid 6-phosphate + Protein histidine (R08559, EC 2.7.1.192). Catalysed by sugar PTS system EIIA component: crr.
  alpha-D-Glucose 6-phosphate <=> beta-D-Fructose 6-phosphate (R02740, EC 5.3.1.9). Catalysed by glucose-6-phosphate isomerase: pgi (ETAE_0204).
  alpha-D-Glucose 6-phosphate <=> D-Fructose 6-phosphate (R13199, EC 5.3.1.9). Catalysed by glucose-6-phosphate isomerase: pgi.
  D-Glucose 1-phosphate <=> ADP-glucose. ATP + D-Glucose 1-phosphate <=> Diphosphate + ADP-glucose (R00948, EC 2.7.7.27). Catalysed by glucose-1-phosphate adenylyltransferase: glgC1 (ETAE_3306), glgC2 (ETAE_3309).
  D-Glucose 1-phosphate => dTDP-glucose. dTTP + D-Glucose 1-phosphate <=> Diphosphate + dTDP-glucose (R02328, EC 2.7.7.24). Catalysed by glucose-1-phosphate thymidylyltransferase: rffH (ETAE_0106).
  D-Mannose => D-Mannose 6-phosphate. Protein N(pi)-phospho-L-histidine + D-Mannose <=> Protein histidine + D-Mannose 6-phosphate (R02630, EC 2.7.1.191). Catalysed by mannose PTS system EIIAB component: manX (ETAE_1559); mannose PTS system EIIC component: manY (ETAE_1558); mannose PTS system EIID component: manZ (ETAE_1557).
  D-Fructose => D-Fructose 6-phosphate. ATP + D-Fructose <=> ADP + D-Fructose 6-phosphate (R00760, EC 2.7.1.4). Catalysed by fructokinase: yajF (ETAE_1075).
  D-Glucose => alpha-D-Glucose 6-phosphate. Protein N(pi)-phospho-L-histidine + D-Glucose <=> Protein histidine + alpha-D-Glucose 6-phosphate (R02738, EC 2.7.1.199). Catalysed by sugar PTS system EIIA component: crr; glucose PTS system EIICB or EIICBA component: ETAE_2090.
  N-Acetyl-D-galactosamine => N-Acetyl-D-galactosamine 6-phosphate. N-Acetyl-D-galactosamine + Protein N(pi)-phospho-L-histidine <=> N-Acetyl-D-galactosamine 6-phosphate + Protein histidine (R08366, EC 2.7.1.-). Catalysed by N-acetylgalactosamine PTS system EIIA component: agaF (ETAE_2532); N-acetylgalactosamine PTS system EIIB component: agaV (ETAE_0679), ETAE_2535; N-acetylgalactosamine PTS system EIIC component: agaC (ETAE_0680), agaW (ETAE_2534); N-acetylgalactosamine PTS system EIID component: agaD (ETAE_0681), ETAE_2533.
  N-Acetyl-D-galactosamine 6-phosphate => D-Galactosamine 6-phosphate. N-Acetyl-D-galactosamine 6-phosphate + H2O <=> D-Galactosamine 6-phosphate + Acetate (R05168, EC 3.5.1.-). Catalysed by N-acetylgalactosamine-6-phosphate deacetylase: ETAE_2531.
  D-Galactosamine => D-Galactosamine 6-phosphate. D-Galactosamine + Protein N(pi)-phospho-L-histidine <=> D-Galactosamine 6-phosphate + Protein histidine (R08367, EC 2.7.1.-). Catalysed by N-acetylgalactosamine PTS system EIIA component: agaF.

[Compounds on the reference map, across all species]
UDP-glucose; D-Glucose; UDP-N-acetyl-alpha-D-glucosamine; UDP-alpha-D-galactose; D-Fructose 6-phosphate; D-Fructose; GDP-mannose; D-Glucose 1-phosphate; N-Acetyl-D-glucosamine; D-Mannose; UDP-glucuronate; D-Xylose; UDP-D-xylose; D-Glucuronate; UDP-N-acetyl-D-galactosamine; D-Arabinose; L-Arabinose; alpha-D-Glucose; D-Mannose 6-phosphate; GDP-L-fucose; D-Glucosamine; D-Galacturonate; D-Glucosamine 6-phosphate; N-Acetyl-D-glucosamine 6-phosphate; GDP-glucose; alpha-D-Galactose 1-phosphate; Chitin; ADP-glucose; CDP-glucose; UDP-D-galacturonate; D-Mannose 1-phosphate; N-Acetyl-D-mannosamine; alpha-D-Glucose 6-phosphate; Pectin; Chitosan; dTDP-glucose; UDP-L-arabinose; GDP-D-mannuronate; alpha-D-Galactose; L-Fucose; UDP-N-acetylmuramate; N-Acetyl-D-galactosamine; UDP-N-acetyl-D-mannosamine; UDP-apiose; Chitobiose; D-Galactosamine; GDP-L-galactose; 1,4-beta-D-Xylan; Arabinan; N-Acetylmuramate; L-Fucose 1-phosphate; UDP-alpha-D-galactofuranose; alpha-D-Xylose 1-phosphate; beta-L-Arabinose 1-phosphate; 1-Phospho-alpha-D-galacturonate; N-Acetyl-D-mannosamine 6-phosphate; N-Acetyl-alpha-D-glucosamine 1-phosphate; UDP-N-acetyl-3-(1-carboxyvinyl)-D-glucosamine; D-Glucuronate 1-phosphate; D-Glucosaminide; alpha-D-Glucosamine 1-phosphate; N-Acetyl-D-galactosamine 6-phosphate; D-Galactosamine 6-phosphate; UDP-6-sulfoquinovose; GDP-L-gulose; alpha-D-Arabinopyranose 1-phosphate; N-Acetylmuramic acid 6-phosphate; GDP-D-arabinopyranose; N-Acetyl-alpha-D-galactosamine 1-phosphate; UDP-L-arabinofuranose; 1,6-Anhydro-N-acetyl-beta-muramate; N-Acetylmuramic acid alpha-1-phosphate; alpha-D-Galactosamine 1-phosphate

[Modules complete in this genome]
  UDP-Glc biosynthesis, Glc => UDP-Glc (M00549)
  UDP-Gal biosynthesis, Gal => UDP-Gal (M00554)
  UDP-GlcNAc biosynthesis, prokaryotes, Fru-6P => UDP-GlcNAc (M00909)
  UDP-MurNAc biosynthesis, Fru-6P => UDP-MurNAc (M00995)
  UDP-GlcA/GalA biosynthesis, UDP-Glc => UDP-GlcA => UDP-GalA (M00999)

[Related pathways]
  Glycolysis / Gluconeogenesis; Pentose and glucuronate interconversions; Fructose and mannose metabolism; Galactose metabolism; Ascorbate and aldarate metabolism; Starch and sucrose metabolism; Streptomycin biosynthesis; Polyketide sugar unit biosynthesis; Acarbose and validamycin biosynthesis; Lipopolysaccharide biosynthesis; Biosynthesis of various nucleotide sugars; Peptidoglycan biosynthesis
